Glucan Metabolism in Streptomyces vitaminophilus DSM 41686
Subsystem of EMBL GEMs Streptomyces vitaminophilus DSM 41686, a genome-scale metabolic model of Streptomyces vitaminophilus DSM 41686. It holds 5 reactions and 2 genes.
The model file names no subsystems; reactions are grouped by the subsystem or pathway that their identifiers have in BiGG, VMH, KEGG or MetaCyc, so a group may be only a fragment of its pathway.

reaction | equation | compartment | EC | gene rule | PMID
GLS: Glucan hydrolysis by beta-1,4- and beta-1,3 glucosidase | 3 H2O + Beta-1,3/1,4-glucan (Barley, n=4, Glc beta1->3,4 Glc) -> 4 D-Glucose | cytosol | - | WP_086019997.1 | -
GLS2: Glucan hydrolysis by beta-1,4- and beta-1,3 glucosidase | 5 H2O + Beta-1,3/1,4-glucan (Barley, n=6, Glc beta1->3,4 Glc) -> 6 D-Glucose | cytosol | - | WP_086019997.1 | -
GLS2e: Glucan hydrolysis by beta-1,4- and beta-1,3 glucosidase | 249 H2O + Beta-1,3/1,4-glucan (Barley, n=1500, Glc beta1->3,4 Glc) -> 250 Beta-1,3/1,4-glucan (Barley, n=6, Glc beta1->3,4 Glc) | extracellular space | - | WP_079032562.1 | -
GLS3e: Glucan hydrolysis by beta-1,4- and beta-1,3 glucosidase | 309 H2O + Beta-1,3/1,4-glucan (Barley, n=1500, Glc beta1->3,4 Glc) -> 180 Beta-1,3/1,4-glucan (Barley, n=4, Glc beta1->3,4 Glc) + 130 Beta-1,3/1,4-glucan (Barley, n=6, Glc beta1->3,4 Glc) | extracellular space | - | WP_079032562.1 | -
GLSe: Glucan hydrolysis by beta-1,4- and beta-1,3 glucosidase | 374 H2O + Beta-1,3/1,4-glucan (Barley, n=1500, Glc beta1->3,4 Glc) -> 375 Beta-1,3/1,4-glucan (Barley, n=4, Glc beta1->3,4 Glc) | extracellular space | - | WP_079032562.1 | -